Ribosome - Martelella lutilitoris
KEGG pathway mlut03010
Organism: Martelella lutilitoris (Prokaryotes > Bacteria > Alphaproteobacteria > Martelella)
Genes are placed on KEGG's reference pathway by orthology. The organism may not use every step.
Class: Genetic Information Processing > Translation

## Genes
  rpsA (JET14_01370): 30S ribosomal protein S1 [K02945]
  rpsB (JET14_11345): 30S ribosomal protein S2 [K02967]
  rpsC (JET14_06875): 30S ribosomal protein S3 [K02982]
  rpsD (JET14_07315): 30S ribosomal protein S4 [K02986]
  rpsE (JET14_06930): 30S ribosomal protein S5 [K02988]
  rpsF (JET14_09050): 30S ribosomal protein S6 [K02990]
  rpsG (JET14_06825): 30S ribosomal protein S7 [K02992]
  rpsH (JET14_06915): 30S ribosomal protein S8 [K02994]
  rpsI (JET14_11280): 30S ribosomal protein S9 [K02996]
  rpsJ (JET14_06840): 30S ribosomal protein S10 [K02946]
  rpsK (JET14_06960): 30S ribosomal protein S11 [K02948]
  JET14_06820: 30S ribosomal protein S12 [K02950]
  rpsM (JET14_06955): 30S ribosomal protein S13 [K02952]
  rpsN (JET14_06910): 30S ribosomal protein S14 [K02954]
  rpsO (JET14_04505): 30S ribosomal protein S15 [K02956]
  rpsP (JET14_01455): 30S ribosomal protein S16 [K02959]
  rpsQ (JET14_06890): 30S ribosomal protein S17 [K02961]
  JET14_09045: 30S ribosomal protein S18 [K02963]
  rpsS (JET14_06865): 30S ribosomal protein S19 [K02965]
  rpsT (JET14_15580): 30S ribosomal protein S20 [K02968]
  JET14_06725: 30S ribosomal protein S21 [K02970]
  JET14_16630: 30S ribosomal protein S21 [K02970]
  rplA (JET14_14750): 50S ribosomal protein L1 [K02863]
  rplB (JET14_06860): 50S ribosomal protein L2 [K02886]
  rplC (JET14_06845): 50S ribosomal protein L3 [K02906]
  rplD (JET14_06850): 50S ribosomal protein L4 [K02926]
  rplE (JET14_06905): 50S ribosomal protein L5 [K02931]
  rplF (JET14_06920): 50S ribosomal protein L6 [K02933]
  rplL (JET14_14740): 50S ribosomal protein L7/L12 [K02935]
  rplI (JET14_09035): 50S ribosomal protein L9 [K02939]
  rplJ (JET14_14745): 50S ribosomal protein L10 [K02864]
  rplK (JET14_14755): 50S ribosomal protein L11 [K02867]
  rplM (JET14_11275): 50S ribosomal protein L13 [K02871]
  rplN (JET14_06895): 50S ribosomal protein L14 [K02874]
  JET14_06940: 50S ribosomal protein L15 [K02876]
  rplP (JET14_06880): 50S ribosomal protein L16 [K02878]
  rplQ (JET14_06970): 50S ribosomal protein L17 [K02879]
  rplR (JET14_06925): 50S ribosomal protein L18 [K02881]
  rplS (JET14_01475): 50S ribosomal protein L19 [K02884]
  rplT (JET14_19135): 50S ribosomal protein L20 [K02887]
  rplU (JET14_03085): 50S ribosomal protein L21 [K02888]
  rplV (JET14_06870): 50S ribosomal protein L22 [K02890]
  JET14_06855: 50S ribosomal protein L23 [K02892]
  rplX (JET14_06900): 50S ribosomal protein L24 [K02895]
  JET14_03875: 50S ribosomal protein L25/general stress protein Ctc [K02897]
  rpmA (JET14_03080): 50S ribosomal protein L27 [K02899]
  rpmB (JET14_02530): 50S ribosomal protein L28 [K02902]
  rpmC (JET14_06885): 50S ribosomal protein L29 [K02904]
  rpmD (JET14_06935): 50S ribosomal protein L30 [K02907]
  rpmE (JET14_16315): 50S ribosomal protein L31 [K02909]
  JET14_19205: 50S ribosomal protein L32 [K02911]
  rpmG (JET14_05765): 50S ribosomal protein L33 [K02913]
  rpmH (JET14_13635): 50S ribosomal protein L34 [K02914]
  rpmI (JET14_19130): 50S ribosomal protein L35 [K02916]
  ykgO (JET14_01395): type B 50S ribosomal protein L36 [K02919]
  JET14_00715: 23S ribosomal RNA [K01980]
